Carbon fixation in photosynthetic organisms - Burkholderia ambifaria AMMD
KEGG pathway bam00710
Organism: Burkholderia ambifaria AMMD (Prokaryotes > Bacteria > Betaproteobacteria > Burkholderia)
Genes are placed on KEGG's reference pathway by orthology. The organism may not use every step.
Class: Metabolism > Energy metabolism

CAM (Crassulacean acid metabolism), dark (module M00168, complete in this genome)
Step 1: Phosphoenolpyruvate + CO2 => Oxaloacetate. Orthophosphate + Oxaloacetate <=> H2O + Phosphoenolpyruvate + CO2 (R00345, EC 4.1.1.31). Catalysed by phosphoenolpyruvate carboxylase: Bamb_2469.
Step 2: Oxaloacetate => (S)-Malate. (S)-Malate + NAD+ <=> Oxaloacetate + NADH + H+ (R00342, EC 1.1.1.37). Catalysed by malate dehydrogenase: Bamb_3309.

CAM (Crassulacean acid metabolism), light (module M00169, complete in this genome)
Step 1: (S)-Malate <=> Pyruvate + CO2. (S)-Malate + NADP+ <=> Pyruvate + CO2 + NADPH + H+ (R00216, EC 1.1.1.40). Catalysed by malate dehydrogenase (oxaloacetate-decarboxylating)(NADP+): Bamb_0237, Bamb_0532, Bamb_4462.
Step 2: Pyruvate => Phosphoenolpyruvate. ATP + Pyruvate + Orthophosphate <=> AMP + Phosphoenolpyruvate + Diphosphate (R00206, EC 2.7.9.1). Catalysed by pyruvate, orthophosphate dikinase: Bamb_6226.

Reductive pentose phosphate cycle (Calvin cycle) (module M00165, partly present)
Step 1: CO2 + D-Ribulose 1,5-bisphosphate => 3-Phospho-D-glycerate. Reaction R00024. No gene is listed for this step.
Step 2: 3-Phospho-D-glycerate => 3-Phospho-D-glyceroyl phosphate. ATP + 3-Phospho-D-glycerate <=> ADP + 3-Phospho-D-glyceroyl phosphate (R01512, EC 2.7.2.3). Catalysed by phosphoglycerate kinase: Bamb_2675.
Step 3: 3-Phospho-D-glyceroyl phosphate => D-Glyceraldehyde 3-phosphate. D-Glyceraldehyde 3-phosphate + Orthophosphate + NAD+ <=> 3-Phospho-D-glyceroyl phosphate + NADH + H+ (R01061, EC 1.2.1.12). Catalysed by glyceraldehyde 3-phosphate dehydrogenase (phosphorylating): Bamb_0539.
Step 4: D-Glyceraldehyde 3-phosphate <=> Glycerone phosphate (R01015, EC 5.3.1.1). Catalysed by triosephosphate isomerase (TIM): Bamb_2289.
Step 5: D-Glyceraldehyde 3-phosphate + Glycerone phosphate => D-Fructose 1,6-bisphosphate. D-Fructose 1,6-bisphosphate <=> Glycerone phosphate + D-Glyceraldehyde 3-phosphate (R01068, EC 4.1.2.13). Catalysed by fructose-bisphosphate aldolase, class II: Bamb_2673.
Step 6: D-Fructose 1,6-bisphosphate => D-Fructose 6-phosphate. D-Fructose 1,6-bisphosphate + H2O <=> D-Fructose 6-phosphate + Orthophosphate (R00762, EC 3.1.3.11). Catalysed by fructose-1,6-bisphosphatase I: Bamb_0877.
Step 7: D-Fructose 6-phosphate + D-Glyceraldehyde 3-phosphate <=> D-Erythrose 4-phosphate + D-Xylulose 5-phosphate (R01067, EC 2.2.1.1). Catalysed by transketolase: Bamb_0538, Bamb_4411, Bamb_4412.
Step 8: D-Erythrose 4-phosphate + Glycerone phosphate => Sedoheptulose 1,7-bisphosphate. Sedoheptulose 1,7-bisphosphate <=> Glycerone phosphate + D-Erythrose 4-phosphate (R01829, EC 4.1.2.13). Catalysed by fructose-bisphosphate aldolase, class II: Bamb_2673.
Step 9: From the product of step 7: D-Erythrose 4-phosphate + D-Fructose 6-phosphate => Sedoheptulose 7-phosphate + D-Glyceraldehyde 3-phosphate. Sedoheptulose 7-phosphate + D-Glyceraldehyde 3-phosphate <=> D-Erythrose 4-phosphate + D-Fructose 6-phosphate (R08575, EC 2.2.1.2). Catalysed by transaldolase: Bamb_2374.
Step 10: From the product of step 8: Sedoheptulose 1,7-bisphosphate => Sedoheptulose 7-phosphate. Reaction R01845. No gene is listed for this step.
Step 11: Sedoheptulose 7-phosphate + D-Glyceraldehyde 3-phosphate <=> D-Ribose 5-phosphate + D-Xylulose 5-phosphate (R01641, EC 2.2.1.1). Catalysed by transketolase: Bamb_0538, Bamb_4411, Bamb_4412.
Step 12: D-Ribose 5-phosphate <=> D-Ribulose 5-phosphate (R01056, EC 5.3.1.6). Catalysed by ribose 5-phosphate isomerase A: Bamb_1450.
Step 13: From the product of step 11: D-Xylulose 5-phosphate => D-Ribulose 5-phosphate. D-Ribulose 5-phosphate <=> D-Xylulose 5-phosphate (R01529, EC 5.1.3.1). Catalysed by ribulose-phosphate 3-epimerase: Bamb_0441.
Step 14: D-Ribulose 5-phosphate => D-Ribulose 1,5-bisphosphate. Reaction R01523. No gene is listed for this step.

Compounds on the reference map, across all species
H2O; CO2; Pyruvate; Oxaloacetate; L-Alanine; L-Aspartate; Phosphoenolpyruvate; D-Fructose 6-phosphate; Glycerone phosphate; D-Ribose 5-phosphate; D-Glyceraldehyde 3-phosphate; (S)-Malate; 3-Phospho-D-glycerate; D-Ribulose 5-phosphate; D-Xylulose 5-phosphate; 3-Phospho-D-glyceroyl phosphate; D-Erythrose 4-phosphate; D-Fructose 1,6-bisphosphate; Sedoheptulose 1,7-bisphosphate; D-Ribulose 1,5-bisphosphate; Sedoheptulose 7-phosphate

Modules complete in this genome
- CAM (Crassulacean acid metabolism), dark (M00168)
- CAM (Crassulacean acid metabolism), light (M00169)

Related pathways
- Glycolysis / Gluconeogenesis; Phenylalanine, tyrosine and tryptophan biosynthesis; Glyoxylate and dicarboxylate metabolism; Other carbon fixation pathways
